L-ascorbate biosynthesis in Streptomyces shenzhenensis

Class: Cofactor biosynthesis. Proteins placed by automatic annotation (unreviewed entries).

Other members. Genes: CTZ28_27655 (A0A3M0I3R5)
